EMBL GEMs bacterium A52C2: Exchange and demand reactions
Organism: bacterium A52C2
171 reactions.

Boundary reactions, extracellular space, both ways: D-Glucose; H2O; 2',3'-Cyclic AMP; 2',3'-Cyclic CMP; 2',3'-Cyclic GMP; 2',3'-Cyclic UMP; H+; 2-Phosphoglycolate; 3,4-Dihydroxybenzoate; L-Leucine; 3'-AMP; 3'-cmp; 3'-GMP; 3 Hydroxyphenylacetic acid; 3-Oxoadipate; L-alanine-D-glutamate-meso-2,6-diaminoheptanedioate; 3'-UMP; 4-Aminobenzoate; 4-Hydroxybenzaldehyde; 4-Hydroxybenzoate; L-Alanine; 4-Hydroxy-L-threonine; Chloride; L-Arabinose; 4-Aminobutanoate; Acetaldehyde; Acetate; Choline; Phosphate; Adenosine; Inosine; Ammonium; Adenine; Agmatine; 2-Oxoglutarate; L-Asparagine; D-Alanine; L-Glutamine; Glycine; L-Threonine; Maltose; N-Acetyl-D-glucosamine(anhydrous)N-Acetylmuramic acid; D Arabinose; Fe3+; L-Lysine; Ornithine; L-Phenylalanine; Arsenite; Arsenate; Potassium; L-Proline; Methanol; Butyrate (n-C4:0); Benzyl alcohol; Benzoate; Calcium; Catechol; Choline sulfate; Citrate; Magnesium; Mn2+; Co2+; Zinc; Succinate; Formate; CO2; Coenzyme A; Cytosine; Cu2+; Cu+; Cyanate; O2; L-Glutamate; Cytidine; Deoxyadenosine; Dodecanoate (n-C12:0); 1-deoxy-D-xylulose; Hexadecanoate (n-C16:0); Hexadecenoate (n-C16:1); Octadecanoate (n-C18:0); Octadecenoate (n-C18:1); Tetradecanoate (n-C14:0); Ethanol; H2; Fe2+; Enterochelin; Fe-enterobactin; Formamide; Folate; D-Fructose; Sn-Glycero-3-phosphoethanolamine; D-Galactose; Beta D-Galactose; L-Galactonate; D-Galactonate; D Galactarate; D-Galactarate; Galactitol; D-Gluconate; D-Glucarate; D-Glucuronate; Glycerol 3-phosphate; Glycine betaine; Glycerol; 4-Amino-4-deoxy-L-arabinose modified core oligosaccharide lipid A (G. metallireducens, variant 2); Guanosine; Guanine; Hydrogen sulfide; 3-hydroxycinnamic acid; Hexanesulfonate; L-Histidine; L-Homoserine; 4-Hydroxyphenylacetate; 3-(3-hydroxy-phenyl)propionate; Hypoxanthine; Taurine; L-Isoleucine; Myo-Inositol; KDO(2)-lipid IV(A); Alpha L Arabinan; Lactose; KDO(2)-lipid (A); L-Lactate; Maltoheptaose; Melibiose; L-Methionine; Molybdate; Methanesulfonate; NMN; Nitrite; N Ribosylnicotinamide C11H15N2O5; Nitrate; Nitric oxide; Uridine; Oxaloacetate; Undecaprenyl diphosphate galactose-rhamnose-mannose-abequose-acetyl; (R)-Pantothenate; Propionate (n-C3:0); Phenylpropanoate; Phosphonate; L-Prolinylglycine; Putrescine; Pyridoxine; Pyruvate; Sulfate; L-Valine; Spermidine; Urea; D-Ribose; D-Sorbitol.
Boundary reactions, extracellular space, both ways: Shikimate; Sulfite; Sulfur; D-tartrate; L-tartrate; Tetrathionate; Thiamin; Toluene; Trehalose; Thiosulfate; Tetradecenoate (n-C14:1); Vanillin; Vanillate; Xanthosine; D-Xylose.
Boundary reactions, cytosol, leaves the system: 2-Octaprenyl-6-hydroxyphenol; 5'-deoxyribose; Bis-molybdopterin guanine dinucleotide; Heme O; Lipoate (protein bound); Siroheme.